Organism: Myxococcus stipitatus DSM 14675. Proteins placed by automatic annotation (unreviewed entries).

Member: glucose-1-phosphate adenylyltransferase (EC 2.7.7.27). Genes: glgC (MYSTI_01651, L7U4B0), glgC (MYSTI_07233, L7UKT7)
  alpha-D-glucose 1-phosphate + ATP + H(+) = ADP-alpha-D-glucose + diphosphate [RHEA:12120]
Member: starch synthase (EC 2.4.1.21). Genes: glgA (MYSTI_01306, L7U836)
  [(1->4)-alpha-D-glucosyl](n) + ADP-alpha-D-glucose = [(1->4)-alpha-D-glucosyl](n+1) + ADP + H(+) [RHEA:18189]
Other members. Genes: glgB (MYSTI_04257, L7UCG5)

Pathway: glycogen biosynthesis (glycan biosynthesis) in Myxococcus stipitatus DSM 14675.
